RNA biosynthesis > organelle machinery > RNA polymerase activities > plastid-encoded RNA polymerase (PEP) complex > regulatory co-factor components > component TAC9
Ceratophyllum demersum, MapMan bin assignment (PLAZA 5.0)

Identifier: 15.6.1.2.3.3
Parent bin: RNA biosynthesis > organelle machinery > RNA polymerase activities > plastid-encoded RNA polymerase (PEP) complex > regulatory co-factor components

Genes assigned to this bin (1):
- CDE02G3053
